Enterobactin biosynthesis in Roseovarius lutimaris

Class: Siderophore biosynthesis. Proteins placed by automatic annotation (unreviewed entries).

Member. Genes: SAMN04487859_11529 (A0A1I5E983)
  apo-[aryl-carrier protein] + CoA = holo-[aryl-carrier protein] + adenosine 3',5'-bisphosphate + H(+) [RHEA:48404]
  apo-[peptidyl-carrier protein] + CoA = holo-[peptidyl-carrier protein] + adenosine 3',5'-bisphosphate + H(+) [RHEA:46228]
